Organism: Thermosulfidibacter takaii ABI70S6, genome GCF_001547735.1 (Aquificota); 8 of 16 orthologous groups of one pathway present.

- RpoA, DNA-directed RNA polymerase, alpha subunit/40 kD subunit (COG0202): AXH83_RS07390 (WP_068550180.1, 331 aa)
- RpoB, DNA-directed RNA polymerase, beta subunit/140 kD subunit (COG0085): AXH83_RS07565 (WP_068550225.1, 1390 aa)
- RpoC, DNA-directed RNA polymerase, beta' subunit/160 kD subunit (COG0086): AXH83_RS07560 (WP_068550224.1, 1443 aa)
- RpoD, DNA-directed RNA polymerase, sigma subunit (sigma70/sigma32) (COG0568): AXH83_RS00710 (WP_068548719.1, 597 aa), AXH83_RS01875 (WP_068549096.1, 312 aa)
- RpoE, DNA-directed RNA polymerase specialized sigma subunit, sigma24 family (COG1595): AXH83_RS03870 (WP_068549546.1, 246 aa)
- RpoN, DNA-directed RNA polymerase specialized sigma subunit, sigma54 homolog (COG1508): AXH83_RS02265 (WP_068549171.1, 398 aa)
- RpoZ, DNA-directed RNA polymerase, subunit K/omega (COG1758): AXH83_RS02070 (WP_068549134.1, 76 aa)
- FliA, DNA-directed RNA polymerase specialized sigma subunit (COG1191): AXH83_RS03380 (WP_158508741.1, 233 aa)
Not found in this genome: RpoE (COG3343), RpoEps (COG5503), RpoF (COG1460), RPB5 (COG2012), RPB7 (COG1095), RPB9 (COG1594), RPB11 (COG1761), RPC10 (COG1996)

Pathway or system: RNA polymerase.
